MapMan bin: Cytoskeleton organisation > microtubular network > microtubule Tubulin heterodimer formation > gamma-Tubulin Ring Complex (gamma-TuRC) > component GCP5
Species: Oryza sativa Japonica Group
Database: MapMan bin assignment (MapMan store resource 541)
Identifier: 20.1.2.1.5
Parent bin: Cytoskeleton organisation > microtubular network > microtubule Tubulin heterodimer formation > gamma-Tubulin Ring Complex (gamma-TuRC)

Genes assigned to this bin (2):
- LOC4352744 (uncharacterized LOC4352744)
- LOC4329507 (uncharacterized LOC4329507)
